Organism: Oryza sativa Japonica Group
Source: MapMan bin assignment (MapMan store resource 541)

Factor (2):
LOC_Os08g45130, LOC4343074

De novo methylase (1):
LOC4331357

Substrate(DRM2) adaptor of regulatory SCF ubiquitin ligase (1):
LOC4347811

Ribonuclease (1):
- LOC4338262 (ribonuclease 3-like protein 2)

SiRNA-integrating factor (3):
LOC4324438, LOC4335025, LOC_Os07g16224

Accessory complex (5):
- LOC4343066 (protein CHROMATIN REMODELING 35)
- LOC107277180 (protein CHROMATIN REMODELING 35)
- LOC4340671 (protein CHROMATIN REMODELING 35)
- LOC9267584 (protein CHROMATIN REMODELING 35)
- LOC4327777 (protein DEFECTIVE IN MERISTEM SILENCING 3)

Non-canonical (3):
- LOC4336991 (protein argonaute 2-like)
- LOC4349095 (uncharacterized LOC4349095)
- LOC9269757 (zinc finger CCCH domain-containing protein 19)

Downstream SUVH-DNAJ reader complex (4):
LOC107277010, LOC4327359, LOC4339168, LOC4350865

Auxiliary factor (7):
LOC4341550, LOC_Os06g28060, LOC4335453, LOC9270056, LOC4329338, LOC4348210, LOC9268965

Regulatory protein (5):
- LOC4326595 (protein INVOLVED IN DE NOVO 2)
- LOC4325982 (protein INVOLVED IN DE NOVO 2)
- LOC4337838 (factor of DNA methylation 1)
- LOC4325209 (factor of DNA methylation 1)
- LOC4329065 (factor of DNA methylation 1)

Polymerase-V auxiliary factor (1):
LOC_Os05g43060

Polymerase-IV/V auxiliary factor (2):
LOC4349576, LOC4351292

Polymerase-IV-positioning factor (3):
- LOC4341060 (protein SAWADEE HOMEODOMAIN HOMOLOG 2)
- LOC4341065 (protein SAWADEE HOMEODOMAIN HOMOLOG 2)
- LOC4346807 (protein SAWADEE HOMEODOMAIN HOMOLOG 1)

Endoribonuclease (2):
- LOC4324864 (endoribonuclease Dicer homolog 3a-like)
- LOC4348944 (endoribonuclease Dicer homolog 3b)

SsRNA polymerase (1):
LOC4336092

RDR2-polymerase accessory protein (1):
- LOC_Os07g49210

MapMan bin: Chromatin organisation > DNA methylation > RNA-directed DNA methylation (RdDM) pathway
Identifier: 12.5.1
Parent bin: Chromatin organisation > DNA methylation
Child terms with annotated genes: Chromatin organisation > DNA methylation > RNA-directed DNA methylation (RdDM) pathway > methyl-DNA-binding factor (SUVH2/9) (2); Chromatin organisation > DNA methylation > RNA-directed DNA methylation (RdDM) pathway > de novo DNA methylase (DRM) (1); Chromatin organisation > DNA methylation > RNA-directed DNA methylation (RdDM) pathway > substrate(DRM2) adaptor of regulatory SCF ubiquitin ligase (CFK1) (1); Chromatin organisation > DNA methylation > RNA-directed DNA methylation (RdDM) pathway > ribonuclease (RTL2) (1); Chromatin organisation > DNA methylation > RNA-directed DNA methylation (RdDM) pathway > siRNA-integrating factor (AGO) (3); Chromatin organisation > DNA methylation > RNA-directed DNA methylation (RdDM) pathway > DNA methylation accessory complex (DDR) (5); Chromatin organisation > DNA methylation > RNA-directed DNA methylation (RdDM) pathway > non-canonical RdDM pathway (3); Chromatin organisation > DNA methylation > RNA-directed DNA methylation (RdDM) pathway > downstream SUVH-DNAJ methylation reader complex (4); Chromatin organisation > DNA methylation > RNA-directed DNA methylation (RdDM) pathway > auxiliary factor (MORC) (7); Chromatin organisation > DNA methylation > RNA-directed DNA methylation (RdDM) pathway > regulatory protein (IDN/IDP) (5); Chromatin organisation > DNA methylation > RNA-directed DNA methylation (RdDM) pathway > RNA polymerase-V auxiliary factor (KTF1/SPT5L) (1); Chromatin organisation > DNA methylation > RNA-directed DNA methylation (RdDM) pathway > RNA polymerase-IV/V auxiliary factor (RDM4) (2); Chromatin organisation > DNA methylation > RNA-directed DNA methylation (RdDM) pathway > RNA polymerase-IV-positioning factor (SHH) (3); Chromatin organisation > DNA methylation > RNA-directed DNA methylation (RdDM) pathway > endoribonuclease (DCL3) (2); Chromatin organisation > DNA methylation > RNA-directed DNA methylation (RdDM) pathway > ssRNA polymerase (RDR2) (1); Chromatin organisation > DNA methylation > RNA-directed DNA methylation (RdDM) pathway > RDR2-polymerase accessory protein (CLSY1/2) (1)
